Ascorbate biosynthesis

Organism: Arabidopsis lyrata
Source: Plant Reactome R-ALY-1119410; GO: L-ascorbic acid biosynthetic process (GO:0019853)

Inferred computationally, by protein orthology, from the curated rice pathway; names of forms and residue numbers follow that pathway's proteins.

Part of: Cofactor biosyntheses

Steps, following the curated links (steps without a link are placed after those that make their inputs):

Step 1: Conversion of G1P to L-Gal
Reaction: alpha-L-galactose-1-phosphate [cytosol] + H2O → L-galactose [cytosol] + Pi [cytosol]
Catalyst: fgenesh2_kg.3__232__AT3G02870.1 [cytosol], L-galactose-1-phosphate phosphatase activity
Where:
  alpha-L-galactose-1-phosphate = beta-L-galactose 1-phosphate
  L-galactose = alpha-L-galactose
Next: step 2

Step 2: Conversion of L-Gal to L-galactono-1,4-lactone
Reaction: NAD+ + L-galactose → NADH + H+ + L-galactono-1,4-lactone
Takes place in: cytosol
Catalyst: LOC9303236, L-galactose dehydrogenase activity (EC 1.1.1.316)
Next: step 3

Step 3: Formation of ascorbate from L-galactono-1,4-lactone
Reaction: 2 ferricytochrome c [mitochondrial inner membrane] + L-galactono-1,4-lactone [cytosol] → 2 ferrocytochrome c [mitochondrial inner membrane] + 3 H+ [mitochondrial intermembrane space] + AscH- [cytosol]
Catalyst: LOC9313653 [mitochondrial inner membrane], galactonolactone dehydrogenase activity (EC 1.3.2.3)
Where:
  AscH- = L-ascorbate

Step 4: Conversion of G6P to F6P
Outputs: Fru(6)P
Takes place in: cytosol
Catalyst: glucose 6-phosphate isomerases, glucose-6-phosphate isomerase activity (EC 5.3.1.9)
Where:
  Fru(6)P = beta-D-fructofuranose 6-phosphate(2-)
  glucose 6-phosphate isomerases = any of LOC9301563, LOC9305781
Next: step 5
Leads on, in another pathway, to: mannose-6-phosphate->fructose-6-phosphate (in Mannose degradation)

Step 5: Conversion of F6P to M6P
Reaction: Fru(6)P → Man6P
Takes place in: cytosol
Catalyst: Homologues of mannose-6-phosphate isomerase, mannose-6-phosphate isomerase activity (EC 5.3.1.8)
Where:
  Man6P = D-mannopyranose 6-phosphate(2-)
  Homologues of mannose-6-phosphate isomerase = any of LOC9323164, LOC9318306
Follows, from another pathway: Mannokinase (in GDP-mannose metabolism)
Next: step 6

Step 6: Conversion of M6P to M1P
Reaction: Man6P → alpha-D-mannose 1-phosphate
Takes place in: cytosol
Catalyst: LOC9318100, phosphomannomutase activity (EC 5.4.2.8)
Follows, from another pathway: Mannokinase (in GDP-mannose metabolism)

Step 7: Conversion of GDP-mannose to GDP-galactose
Reaction: GDP-Man → GDP-L-galactose
Takes place in: cytosol
Catalyst: LOC9308399, GDP-mannose 3,5-epimerase activity (EC 5.1.3.18)
Where:
  GDP-Man = GDP-alpha-D-mannose(2-)

Genes (9): LOC9301563, LOC9303236, LOC9305781, LOC9308399, LOC9313653, LOC9318100, LOC9318306, LOC9323164, fgenesh2_kg.3__232__AT3G02870.1